# Valine, leucine and isoleucine degradation - Leptospira gorisiae
KEGG pathway lgor00280
Organism: Leptospira gorisiae (Prokaryotes > Bacteria > Spirochaetota > Leptospira)
Projected from a reference pathway through KEGG orthologs, so not all of it need apply to this organism.
Only part of this genome's gene assignments is listed here.
Class: Metabolism > Amino acid metabolism

[Reactions]
- Enzyme N6-(dihydrolipoyl)lysine => Enzyme N6-(lipoyl)lysine. Enzyme N6-(dihydrolipoyl)lysine + NAD+ <=> Enzyme N6-(lipoyl)lysine + NADH + H+ (R07618, EC 1.8.1.4). Catalysed by dihydrolipoyl dehydrogenase: lpdA (AB3N59_11625), lpdA (AB3N59_13115).
- 3-Methylbutanoyl-CoA => 3-Methylcrotonyl-CoA. 3-Methylbutanoyl-CoA + FAD <=> 3-Methylcrotonyl-CoA + FADH2 (R04095, EC 1.3.8.7). Catalysed by acyl-CoA dehydrogenase: AB3N59_14575.
- (R)-Methylmalonyl-CoA <=> Succinyl-CoA (R00833, EC 5.4.99.2). Catalysed by methylmalonyl-CoA mutase: AB3N59_19055, scpA (AB3N59_19060).
- (S)-2-Methylbutanoyl-CoA => 2-Methylbut-2-enoyl-CoA. (S)-2-Methylbutanoyl-CoA + Acceptor <=> 2-Methylbut-2-enoyl-CoA + Reduced acceptor (R03172, EC 1.3.8.7). Catalysed by acyl-CoA dehydrogenase: AB3N59_14575.
- 2-Methylpropanoyl-CoA => 2-Methylprop-2-enoyl-CoA. 2-Methylpropanoyl-CoA + Acceptor <=> 2-Methylprop-2-enoyl-CoA + Reduced acceptor (R02661, EC 1.3.8.7). Catalysed by acyl-CoA dehydrogenase: AB3N59_14575.
- Acetoacetate => Acetoacetyl-CoA. ATP + Acetoacetate + CoA <=> AMP + Diphosphate + Acetoacetyl-CoA (R01357, EC 6.2.1.16). Catalysed by acetoacetyl-CoA synthetase: AB3N59_05935.
